MapMan bin: RNA biosynthesis > RNA polymerase II-dependent transcription > RNA polymerase-II assembly and nuclear import > nuclear import factor (GPN3)
Species: Carica papaya
Database: MapMan bin assignment (PLAZA 5.0)
Identifier: 15.3.1.5
Parent bin: RNA biosynthesis > RNA polymerase II-dependent transcription > RNA polymerase-II assembly and nuclear import

Genes assigned to this bin (1):
- Cpa.g.sc8.26
